Selenocysteinyl-tRNA(Sec) biosynthesis in Vulgatibacter incomptus

Class: Aminoacyl-tRNA biosynthesis. Proteins placed by automatic annotation (unreviewed entries).

Sub-pathway: L-seryl-tRNA(Sec) from L-serine and tRNA(Sec)
Step 1 of 1: serine--tRNA ligase (EC 6.1.1.11). Genes: serS (AKJ08_0073, A0A0K1P8C9)
  tRNA(Sec) + L-serine + ATP = L-seryl-tRNA(Sec) + AMP + diphosphate + H(+) [RHEA:42580]
  tRNA(Ser) + L-serine + ATP = L-seryl-tRNA(Ser) + AMP + diphosphate + H(+) [RHEA:12292]
